Organism: Marchantia polymorpha
Source: MapMan bin assignment (PLAZA 5.0)

Shared ATPase component (1):
Mapoly0004s0169

Complex (1):
Mapoly0044s0125

Complex (3):
Mapoly0005s0159 Mapoly0037s0072 Mapoly0094s0004

Complex (3):
Mapoly0007s0175, Mapoly0096s0060, Mapoly0114s0035

MapMan bin: Chromatin organisation > nucleosome remodeling > ISWI chromatin remodeling complexes
Identifier: 12.4.2
Parent bin: Chromatin organisation > nucleosome remodeling
Child terms with annotated genes: Chromatin organisation > nucleosome remodeling > ISWI chromatin remodeling complexes > shared ATPase component (CHR11/CHR17) (1); Chromatin organisation > nucleosome remodeling > ISWI chromatin remodeling complexes > ISWI-CDM complex (1); Chromatin organisation > nucleosome remodeling > ISWI chromatin remodeling complexes > ISWI-CRA complex (3); Chromatin organisation > nucleosome remodeling > ISWI chromatin remodeling complexes > ISWI-CDD complex (3)
